Organism: Thermomonospora cellulosilytica. Proteins placed by automatic annotation (unreviewed entries).

Sub-pathway: cob(II)yrinate a,c-diamide from precorrin-2 (aerobic route)
Step 9 of 10: hydrogenobyrinic acid a,c-diamide synthase (glutamine-hydrolyzing) (EC 6.3.5.9). Genes: cobB (HNR21_002946, A0A7W3R8Y1)
  hydrogenobyrinate + 2 L-glutamine + 2 ATP + 2 H2O = hydrogenobyrinate a,c-diamide + 2 L-glutamate + 2 ADP + 2 phosphate + 2 H(+) [RHEA:12544]

Sub-pathway: cob(II)yrinate a,c-diamide from sirohydrochlorin (anaerobic route)
Step 6 of 10: cobalt-precorrin-5B (C(1))-methyltransferase (EC 2.1.1.195). Genes: cbiD (HNR21_002950, A0A7W3MY47)
  Co-precorrin-5B + S-adenosyl-L-methionine = Co-precorrin-6A + S-adenosyl-L-homocysteine [RHEA:26285]

Sub-pathway: adenosylcobalamin from cob(II)yrinate a,c-diamide
Step 2 of 7: corrinoid adenosyltransferase (EC 2.5.1.17). Genes: HNR21_006585 (A0A7W3N536)
  2 cob(II)alamin + reduced [electron-transfer flavoprotein] + 2 ATP = 2 adenosylcob(III)alamin + 2 triphosphate + oxidized [electron-transfer flavoprotein] + 3 H(+) [RHEA:28671]
  2 cob(II)yrinate a,c diamide + reduced [electron-transfer flavoprotein] + 2 ATP = 2 adenosylcob(III)yrinate a,c-diamide + 2 triphosphate + oxidized [electron-transfer flavoprotein] + 3 H(+) [RHEA:11528]
Step 5 of 7: adenosylcobinamide-phosphate guanylyltransferase (EC 2.7.7.62); adenosylcobinamide kinase (EC 2.7.1.156). Genes: HNR21_005576 (A0A7W3N394)
  adenosylcob(III)inamide phosphate + GTP + H(+) = adenosylcob(III)inamide-GDP + diphosphate [RHEA:22712]
  adenosylcob(III)inamide + ATP = adenosylcob(III)inamide phosphate + ADP + H(+) [RHEA:15769]
  adenosylcob(III)inamide + GTP = adenosylcob(III)inamide phosphate + GDP + H(+) [RHEA:15765]
Step 7 of 7: adenosylcobinamide-GDP ribazoletransferase (EC 2.7.8.26). Genes: cobS (HNR21_005577, A0A7W3N373)
  alpha-ribazole + adenosylcob(III)inamide-GDP = adenosylcob(III)alamin + GMP + H(+) [RHEA:16049]
  alpha-ribazole 5'-phosphate + adenosylcob(III)inamide-GDP = adenosylcob(III)alamin 5'-phosphate + GMP + H(+) [RHEA:23560]

Not placed at a step:
Other members. Genes: cbiN (HNR21_000645, A0A7W3MTS7), cbiM (HNR21_000644, A0A7W3MTX1), cobD (HNR21_002920, A0A7W3MY18), HNR21_002952 (A0A7W3MY53), cobQ (HNR21_002921, A0A7W3MY74), HNR21_002951 (A0A7W3MY89), HNR21_002954 (A0A7W3MYB9), HNR21_002948 (A0A7W3R8T3), HNR21_002949 (A0A7W3R8V0)

Pathway: adenosylcobalamin biosynthesis (cofactor biosynthesis) in Thermomonospora cellulosilytica.
